Phosphatidylglycerol biosynthesis in Colwellia ponticola

Class: Phospholipid metabolism. Proteins placed by automatic annotation (unreviewed entries).

Sub-pathway: phosphatidylglycerol from CDP-diacylglycerol
Step 2 of 2: phosphatidylglycerophosphatase (EC 3.1.3.27). Genes: FCS21_10535 (A0A8H2PKC6)
  a 1,2-diacyl-sn-glycero-3-phospho-(1'-sn-glycero-3'-phosphate) + H2O = a 1,2-diacyl-sn-glycero-3-phospho-(1'-sn-glycerol) + phosphate [RHEA:33751]
